Organism: Homo sapiens

Components:
- XAGE3 (X antigen family member 3, UniProt Q8WTP9)
- ZNF462 (Zinc finger protein 462, UniProt Q96JM2)
- EHMT2 (Histone-lysine N-methyltransferase EHMT2, UniProt Q96KQ7)
- ADNP (Activity-dependent neuroprotector homeobox protein, UniProt Q9H2P0)
- ZNF644 (Zinc finger protein 644, UniProt Q9H582)
- EHMT1 (Histone-lysine N-methyltransferase EHMT1, UniProt Q9H9B1)

hu.MAP: huMAP3_01874.1
Evidence: machine learning method evidence used in automatic assertion (ECO:0008004)

Complex: Predicted complex ADNP-EHMT1-EHMT2-XAGE3 and others
Complex Portal accession: CPX-16426